beta-Lactam resistance - Castellaniella defragrans
KEGG pathway cdn01501
Organism: Castellaniella defragrans (Prokaryotes > Bacteria > Betaproteobacteria > Castellaniella)
Derived from the reference map by orthology, which does not show that the pathway is active here.
Class: Human Diseases > Drug resistance: antimicrobial

The beta-lactam antibiotics are the most widely used group of antibiotics, which exert their effect by interfering with the structural crosslinking of peptidoglycans in bacterial cell walls. Over the past decades, a rapid increase in the number of beta-lactam-resistant clinical isolates is observed. Bacterial resistance to beta-lactam antibiotics can be achieved by any of the following strategies: producing inactivating enzymes called beta-lactamases, altering the beta-lactam targets of penicillin-binding proteins (PBPs), reducing transport of beta-lactams into the periplasmic space via changes in porins, and using the mechanisms for exclusion of beta-lactams by way of efflux pumps. Resistance may result from intrinsic properties of organisms, through gene mutations, and through plasmid- and transposon-specified genes.

## Interactions and regulation (reference wiring, genes placed by orthology)
  beta-Lactam antibiotics inhibits BN940_01851 [mrcA], BN940_17931 [mrdA], BN940_16736 [ftsI] and the complex of BN940_08311 [acrB]/BN940_09761 [acrB] + BN940_08316 [acrA]/BN940_09756 [acrA] + BN940_08301 [tolC] group (BN940_08301 [tolC], BN940_03626 [oprM], BN940_09766 [oprM], BN940_12071 [oprM], BN940_12846 [oprM]).
  beta-Lactam antibiotics indirectly activates BN940_18006 [ampG].
  BN940_18006 [ampG] indirectly activates BN940_07306 [nagZ].

## Genes
  BN940_18006: AmpG permease [K08218]
  BN940_07306: Beta N-acetyl-glucosaminidase [K01207; EC 3.2.1.52]
  BN940_08316: efflux transporter, RND family, MFP subunit, putative [K03585]
  BN940_09756: RND efflux system, membrane fusion protein CmeA [K03585]
  BN940_08311: Acriflavin resistance protein [K18138]
  BN940_09761: RND efflux system, inner membrane transporter CmeB [K18138]
  BN940_03626: RND efflux system, outer membrane lipoprotein, NodT family [K18139]
  BN940_09766: RND efflux system, outer membrane lipoprotein CmeC [K18139]
  BN940_12071: Outer membrane component of tripartite multidrug resistance system [K18139]
  BN940_12846: RND efflux system, outer membrane lipoprotein CmeC [K18139]
  BN940_08301: Type I secretion outer membrane protein, TolC precursor [K12340]
  BN940_01851: Multimodular transpeptidase-transglycosylase [K05366; EC 2.4.99.28, 3.4.16.4]
  BN940_17931: Penicillin-binding protein 2 [K05515; EC 3.4.16.4]
  BN940_16736: Cell division protein FtsI [Peptidoglycan synthetase] [K03587; EC 3.4.16.4]
